Fatty acid biosynthesis in Defluviitoga tunisiensis

Class: Lipid metabolism. Proteins placed by automatic annotation (unreviewed entries).

Member: 3-oxoacyl-[acyl-carrier-protein] reductase (EC 1.1.1.100). Genes: fabG1 (DTL3_0528, A0A0C7P1J4)
  a (3R)-hydroxyacyl-[ACP] + NADP(+) = a 3-oxoacyl-[ACP] + NADPH + H(+) [RHEA:17397]
Member: beta-ketoacyl-[acyl-carrier-protein] synthase I (EC 2.3.1.41); beta-ketoacyl-[acyl-carrier-protein] synthase II (EC 2.3.1.179). Genes: fabF (DTL3_0523, A0A0C7P1J0)
  a fatty acyl-[ACP] + malonyl-[ACP] + H(+) = a 3-oxoacyl-[ACP] + holo-[ACP] + CO2 [RHEA:22836]
  (9Z)-hexadecenoyl-[ACP] + malonyl-[ACP] + H(+) = 3-oxo-(11Z)-octadecenoyl-[ACP] + holo-[ACP] + CO2 [RHEA:55040]
Other members. Genes: acpP (DTL3_0287, A0A0C7NVV9)
